# RNA biosynthesis > RNA polymerase II-dependent transcription

Organism: Ceratophyllum demersum
Source: MapMan bin assignment (PLAZA 5.0)

RNA biosynthesis > RNA polymerase II-dependent transcription > RNA polymerase-II assembly and nuclear import (7):
- CDE03G0519
- CDE01G0540
- CDE02G1224
- CDE04G1029
- CDE12G0845
- CDE01G0158
- CDE08G0400

RNA biosynthesis > RNA polymerase II-dependent transcription > RNA polymerase-II phosphorylation/dephosphorylation (12):
- CDE01G0026
- CDE01G0628
- CDE02G0131
- CDE02G4678
- CDE04G1969
- CDE04G3298
- CDE05G1086
- CDE07G0833
- CDE07G1093
- CDE07G1347
- CDE10G0040
- CDE10G0652

RNA biosynthesis > RNA polymerase II-dependent transcription > transcription initiation (34):
- CDE01G0218
- CDE02G2562
- CDE02G3001
- CDE02G3417
- CDE04G0696
- CDE04G0808
- CDE04G1622
- CDE04G2581
- CDE04G2591
- CDE04G2675
- CDE04G2680
- CDE05G0460
- CDE05G1124
- CDE05G1682
- CDE05G2945
- CDE06G0100
- CDE06G0365
- CDE06G0499
- CDE06G1340
- CDE06G1451
- CDE06G1774
- CDE06G1965
- CDE06G2323
- CDE06G2844
- CDE07G0320
- CDE07G1690
- CDE08G0741
- CDE08G0878
- CDE09G1365
- CDE10G0931
- CDE11G0364
- CDE11G0389
- CDE12G0551
- CDE12G0607

RNA biosynthesis > RNA polymerase II-dependent transcription > transcription co-activation (102):
- CDE02G3593
- CDE04G3252
- CDE09G0028
- CDE05G3157
- CDE06G2396
- CDE02G2218
- CDE02G1135
- CDE07G0372
- CDE10G0364
- CDE08G0495
- CDE04G0432
- CDE05G3172
- CDE02G4247
- CDE04G1049
- CDE04G2118
- CDE07G1198
- CDE04G1703
- CDE07G0444
- CDE04G0117
- CDE02G2982
- CDE02G1705
- CDE02G4004
- CDE11G0614
- CDE07G0215
- CDE02G2007
- CDE10G0917
- CDE04G1191
- CDE08G1000
- CDE02G1777
- CDE06G2153
- CDE05G2170
- CDE08G1040
- CDE07G1918
- CDE10G0573
- CDE07G0352
- CDE08G0106
- CDE02G2327
- CDE06G0111
- CDE07G0968
- CDE04G1315
- CDE05G0994
- CDE04G0639
- CDE04G3741
- CDE06G0814
- CDE08G0555
- CDE04G2962
- CDE04G2721
- CDE05G1210
- CDE02G3370
- CDE06G1260
- CDE10G0762
- CDE05G1190
- CDE02G4324
- CDE04G2133
- CDE01G0041
- CDE02G2672
- CDE08G0887
- CDE11G0402
- CDE05G3016
- CDE07G1557
- CDE02G3365
- CDE04G3259
- CDE05G3472
- CDE09G0540
- CDE04G1380
- CDE04G2266
- CDE04G1305
- CDE10G0477
- CDE06G1567
- CDE05G2918
- CDE10G0174
- CDE06G0601
- CDE02G1091
- CDE07G0729
- CDE05G2534
- CDE01G0649
- CDE10G0050
- CDE08G1500
- CDE10G1344
- CDE07G0359
- CDE10G0962
- CDE10G0575
- CDE02G2875
- CDE08G1280
- CDE04G2377
- CDE04G3449
- CDE06G2505
- CDE02G0607
- CDE04G1840
- CDE07G0363
- CDE07G2077
- CDE06G0789
- CDE04G0346
- CDE08G0532
- CDE06G1827
- CDE02G3080
- CDE08G1359
- CDE10G0912
- CDE11G0992
- CDE05G2440
- CDE02G4404
- CDE05G1490

RNA biosynthesis > RNA polymerase II-dependent transcription > transcription elongation (27):
- CDE02G2043
- CDE02G3278
- CDE02G4409
- CDE04G0622
- CDE04G1019
- CDE04G2384
- CDE04G2944
- CDE04G3432
- CDE04G3441
- CDE04G3644
- CDE05G0358
- CDE05G1052
- CDE05G2168
- CDE06G0035
- CDE06G0233
- CDE06G0689
- CDE06G1176
- CDE07G1374
- CDE07G1401
- CDE08G0151
- CDE08G1380
- CDE09G0751
- CDE09G0821
- CDE09G0935
- CDE09G1137
- CDE12G0219
- CDE12G0264

RNA biosynthesis > RNA polymerase II-dependent transcription > transcription termination (7):
- CDE02G3381
- CDE05G3511
- CDE05G0942
- CDE04G1664
- CDE02G0434
- CDE05G3134
- CDE02G3939

RNA biosynthesis > RNA polymerase II-dependent transcription > upstream transcription pausing (2):
- CDE06G1195
- CDE07G1548

Identifier: 15.3
Parent bin: RNA biosynthesis
Child terms with annotated genes: RNA biosynthesis > RNA polymerase II-dependent transcription > RNA polymerase-II assembly and nuclear import (7); RNA biosynthesis > RNA polymerase II-dependent transcription > RNA polymerase-II phosphorylation/dephosphorylation (12); RNA biosynthesis > RNA polymerase II-dependent transcription > transcription initiation (34); RNA biosynthesis > RNA polymerase II-dependent transcription > transcription co-activation (102); RNA biosynthesis > RNA polymerase II-dependent transcription > transcription elongation (27); RNA biosynthesis > RNA polymerase II-dependent transcription > transcription termination (7); RNA biosynthesis > RNA polymerase II-dependent transcription > upstream transcription pausing (2)
